ABC transporters - Sinorhizobium chiapasense
KEGG pathway schp02010
Organism: Sinorhizobium chiapasense (Prokaryotes > Bacteria > Alphaproteobacteria > Sinorhizobium)
The steps and any description are KEGG's general ones. This genome's genes are matched to them by orthology.
Class: Environmental Information Processing > Membrane transport

The ATP-binding cassette (ABC) transporters form one of the largest known protein families, and are widespread in bacteria, archaea, and eukaryotes. They couple ATP hydrolysis to active transport of a wide variety of substrates such as ions, sugars, lipids, sterols, peptides, proteins, and drugs. The structure of a prokaryotic ABC transporter usually consists of three components; typically two integral membrane proteins each having six transmembrane segments, two peripheral proteins that bind and hydrolyze ATP, and a periplasmic (or lipoprotein) substrate-binding protein. Many of the genes for the three components form operons as in fact observed in many bacterial and archaeal genomes. On the other hand, in a typical eukaryotic ABC transporter, the membrane spanning protein and the ATP-binding protein are fused, forming a multi-domain protein with the membrane-spanning domain (MSD) and the nucleotide-binding domain (NBD).

Interactions and regulation (reference wiring, genes placed by orthology):
Sulfate/Thiosulfate is linked to the complex of RB548_20730 [cysA] group (RB548_20730 [cysA], RB548_22170 [cysA], RB548_30210 [cysA], RB548_31180 [cysA]) + cysW + cysT + RB548_22165 [cysP]/RB548_30215 [cysP] (relation type not given).
Orthophosphate is linked to the complex of pstB + pstA + pstC + RB548_00710 [pstS] (relation type not given).
Nitrate/Nitrite/Cyanate is linked to the complex of RB548_31325 [nrtC] + RB548_31320 [nrtB] + RB548_31315 [nrtA] (relation type not given).
L-Glutamine is linked to the complex of glnQ + glnP + glnH (relation type not given).
Orthophosphoric monoester is linked to the complex of phnC + phnE + phnD (relation type not given).
Capsular polysaccharide is linked to the complex of RB548_26715 [kpsM]/RB548_26795 [kpsM] + RB548_26790 [kpsT] + RB548_26785 [kpsE] (relation type not given).
Taurine is linked to the complex of RB548_30235 [tauB] + RB548_30240 [tauC] + tauA (relation type not given).
Alkanesulfonate is linked to the complex of RB548_22190 [ssuB] group (RB548_22190 [ssuB], RB548_22245 [ssuB], RB548_26610 [ssuB], RB548_28290 [ssuB], RB548_30275 [ssuB], RB548_30305 [ssuB], RB548_30405 [ssuB]) + ssuC group (ssuC, RB548_22185 [ssuC], RB548_22240 [ssuC], RB548_28285 [ssuC], RB548_30270 [ssuC], RB548_30290 [ssuC], RB548_30295 [ssuC]) + RB548_10665 [ssuA] group (RB548_10665 [ssuA], RB548_10670 [ssuA], RB548_10675 [ssuA], RB548_10700 [ssuA], RB548_10705 [ssuA], RB548_13090 [ssuA], RB548_22180 [ssuA], RB548_22235 [ssuA], RB548_26600 [ssuA], RB548_28295 [ssuA], RB548_30265 [ssuA], RB548_30300 [ssuA], RB548_30415 [ssuA]) (relation type not given).
Octopine/Nopaline is linked to the complex of RB548_20715 [occP]/RB548_30735 [occP] + RB548_20705 [occQ]/RB548_30745 [occQ] + RB548_20710 [occM]/RB548_30740 [occM] + RB548_20700 [occT] group (RB548_20700 [occT], RB548_20720 [occT], RB548_30730 [occT], RB548_30750 [occT]) (relation type not given).
Lipo-oligosaccharide is linked to the complex of nodI + RB548_24630 [nodJ] (relation type not given).
Spermidine/Putrescine is linked to the complex of RB548_12785 [potA] + RB548_12795 [potB] + RB548_12800 [potC] + RB548_02990 [potD]/RB548_12790 [potD] (relation type not given).
Thiamine is linked to the complex of RB548_18030 [thiQ] + thiP + thiB (relation type not given).
Fe3+ is linked to the complex of RB548_06830 [afuC]/RB548_07515 [afuC]/RB548_11570 [afuC] + RB548_01750 [afuB]/RB548_07510 [afuB]/RB548_11575 [afuB] + RB548_02205 [afuA] group (RB548_02205 [afuA], RB548_07505 [afuA], RB548_11580 [afuA], RB548_26385 [afuA]) (relation type not given).
Molybdate is linked to the complex of modC + modB + modA (relation type not given).
L-Cystine is linked to the complex of RB548_18145 [tcyC] + RB548_18140 [tcyB] + RB548_18135 [tcyA] (relation type not given).
L-Amino acid is linked to the complex of RB548_06570 [aapP]/RB548_23210 [aapP] + RB548_06575 [aapM]/RB548_23205 [aapM]/RB548_30395 [aapM] + RB548_06580 [aapQ]/RB548_23200 [aapQ]/RB548_30390 [aapQ] + RB548_06585 [aapJ]/RB548_23195 [aapJ]/RB548_30385 [aapJ] (relation type not given).
Lipoprotein is linked to the complex of RB548_05585 [lolD]/RB548_11725 [lolD] + RB548_05580 [lolC_E_F]/RB548_11720 [lolC_E_F] (relation type not given).
Putrescine is linked to the complex of RB548_01735 [potI] + RB548_01725 [potG] + RB548_01720 [potF] + RB548_01730 [potH] (relation type not given).
Lipopolysaccharide is linked to the complex of lptB + lptG + lptF (relation type not given).
Heme is linked to the complex of ccmA + ccmB + RB548_17885 [ccmC] (relation type not given).
Maltose/Maltodextrin is linked to ugpC group (ugpC, RB548_14220 [malK], RB548_19510 [malK], RB548_26330 [malK], RB548_31145 [malK], RB548_32045 [malK], RB548_08850 [msmX], RB548_15850 [msmX], RB548_18240 [msmX], RB548_25305 [msmX], RB548_27620 [msmX], RB548_27965 [msmX], RB548_30620 [msmX], RB548_30625 [msmX]) (relation type not given).
Betaine/Choline/L-Proline is linked to the complex of choV group (choV, RB548_09105 [proV], RB548_18925 [proV], RB548_19010 [proV], RB548_30720 [proV]) + choW group (choW, RB548_03980 [proW], RB548_09100 [proW], RB548_18930 [proW], RB548_19015 [proW], RB548_19020 [proW], RB548_30715 [proW]) + RB548_03975 [proX] group (RB548_03975 [proX], RB548_09095 [proX], RB548_11785 [proX], RB548_13635 [proX], RB548_18935 [proX], RB548_19005 [proX], RB548_30710 [proX]) (relation type not given).
Betaine/Choline/L-Proline is linked to the complex of RB548_29300 [opuA] + RB548_29295 [opuBD]/RB548_29305 [opuBD] + RB548_29310 [opuC] (relation type not given).
Galactose oligosaccharide/Cyclomaltodextrin/Maltodextrin is linked to ugpC group (relation type not given).
Hydroxyproline is linked to the complex of RB548_16700 [lhpP] + RB548_16695 [lhpM] + RB548_16685 [lhpO] + RB548_16690 [lhpN] (relation type not given).
L-Valine/L-Leucine/L-Isoleucine is linked to the complex of RB548_14410 [livF] group (RB548_14410 [livF], RB548_16785 [livF], RB548_25150 [livF], RB548_26990 [livF]) + RB548_14415 [livG] group (RB548_14415 [livG], RB548_16780 [livG], RB548_25145 [livG], RB548_26985 [livG]) + livM group (livM, RB548_16795 [livM], RB548_25140 [livM], RB548_27000 [livM]) + RB548_04970 [livH] group (RB548_04970 [livH], RB548_14425 [livH], RB548_16790 [livH], RB548_25135 [livH], RB548_26995 [livH]) + RB548_03310 [livK] group (RB548_03310 [livK], RB548_08005 [livK], RB548_14400 [livK], RB548_16775 [livK], RB548_25130 [livK], RB548_26980 [livK]) (relation type not given).
Melibiose/Raffinose/Isomaltotriose is linked to the complex of RB548_08850 [msmX] group (ugpC, RB548_08850 [msmX], RB548_15850 [msmX], RB548_18240 [msmX], RB548_25305 [msmX], RB548_27620 [msmX], RB548_27965 [msmX], RB548_30620 [msmX], RB548_30625 [msmX]) + RB548_19520 [msmG] + RB548_19525 [msmF] + RB548_19530 [msmE] (relation type not given).
Lactose/L-Arabinose is linked to the complex of ugpC + RB548_25025 [lacG] + RB548_25030 [lacF] + RB548_25035 [lacE] (relation type not given).
Mannitol/D-Sorbitol is linked to the complex of ugpC group + RB548_14225 [smoG] + RB548_14230 [smoF] + RB548_14235 [smoE] (relation type not given).
D-Methionine is linked to the complex of RB548_16205 [metN] + RB548_16200 [metI] + RB548_16195 [metQ] (relation type not given).
Urea is linked to the complex of urtE + urtD + urtC + urtB + urtA (relation type not given).
Sucrose/Maltose/alpha,alpha-Trehalose is linked to the complex of RB548_01615 [aglE] + RB548_08850 [msmX] group + RB548_01625 [aglG] + RB548_01620 [aglF] (relation type not given).
Oligopeptide is linked to the complex of RB548_28830 [oppF] + RB548_28835 [oppC] + oppB + RB548_28845 [oppA] (relation type not given).
Dipeptide/Heme/5-Aminolevulinate is linked to the complex of RB548_02245 [dppF] + RB548_02240 [dppD] + RB548_02235 [dppC] + RB548_02230 [dppB] + RB548_02225 [dppA] (relation type not given).
alpha,alpha-Trehalose/Maltose is linked to the complex of RB548_14220 [malK] group (ugpC, RB548_14220 [malK], RB548_19510 [malK], RB548_26330 [malK], RB548_31145 [malK], RB548_32045 [malK]) + RB548_26340 [thuG]/RB548_32050 [thuG] + RB548_26335 [thuF]/RB548_32055 [thuF] + RB548_26320 [thuE]/RB548_32060 [thuE] (relation type not given).
Cellobiose is linked to RB548_08850 [msmX] group (relation type not given).
alpha-1,5-L-Arabinobiose/alpha-1,5-L-Arabinotriose/alpha-1,5-L-Arabinotetraose is linked to RB548_08850 [msmX] group (relation type not given).
Chitobiose is linked to RB548_08850 [msmX] group (relation type not given).
Phospholipid is linked to the complex of RB548_08375 [mlaF] + RB548_08380 [mlaE] + RB548_08370 [mlaD] (relation type not given).
D-Glucose/D-Mannose is linked to the complex of RB548_08850 [msmX] group + RB548_08855 [gtsC]/RB548_18245 [gtsC] + RB548_08860 [gtsB]/RB548_18250 [gtsB] + RB548_08865 [gtsA]/RB548_18255 [gtsA] (relation type not given).
Adenosine/Inosine/Uridine is linked to the complex of RB548_07185 [bmpA]/RB548_19590 [bmpA] + RB548_07180 [nupC]/RB548_19205 [nupC] + RB548_07170 [nupA]/RB548_19195 [nupA] + RB548_07175 [nupB]/RB548_19200 [nupB] (relation type not given).
Zinc cation is linked to the complex of RB548_08790 [znuC] + znuB + znuA (relation type not given).
Fe2+/Manganese is linked to the complex of RB548_17205 [sitB] + RB548_17215 [sitD] + RB548_17210 [sitC] + RB548_17200 [sitA] (relation type not given).
L-Arabinose is linked to the complex of araG + araH + RB548_26230 [araF] (relation type not given).
D-Xylose is linked to the complex of RB548_13950 [xylG]/RB548_14680 [xylG] + RB548_13945 [xylH]/RB548_14675 [xylH] + xylF/RB548_14685 [xylF] (relation type not given).
AI-2/D-Ribose/D-Xylose is linked to the complex of RB548_11805 [rbsA] group (RB548_11805 [rbsA], RB548_18560 [rbsA], RB548_24980 [rbsA], RB548_25565 [rbsA], RB548_26410 [rbsA], RB548_26495 [rbsA], RB548_27120 [rbsA]) + RB548_11810 [rbsC] group (RB548_11810 [rbsC], RB548_18565 [rbsC], RB548_23300 [rbsC], RB548_24985 [rbsC], RB548_24990 [rbsC], RB548_25570 [rbsC], RB548_25575 [rbsC], RB548_26405 [rbsC], RB548_27125 [rbsC], RB548_27565 [rbsC]) + RB548_18555 [rbsB] group (RB548_18555 [rbsB], RB548_23285 [rbsB], RB548_24975 [rbsB], RB548_25560 [rbsB], RB548_26400 [rbsB], RB548_26505 [rbsB], RB548_27550 [rbsB]) (relation type not given).
D-Galactofuranose is linked to the complex of ytfQ + ytfR + yjfF/RB548_27635 [ytfT] (relation type not given).
Biotin is linked to the complex of RB548_03130 [bioN] + RB548_03135 [bioM] + RB548_03125 [bioY]/RB548_03325 [bioY] (relation type not given).
D-Allose is linked to RB548_11815 [alsB] (relation type not given).
D-Fructose is linked to the complex of RB548_00590 [frcA] + RB548_00585 [frcC] + RB548_00580 [frcB] (relation type not given).
D-Rhamnose is linked to the complex of RB548_01290 [rhaT] + RB548_01300 [rhaQ] + RB548_01295 [rhaP] + rhaS (relation type not given).
Biotin is linked to RB548_03125 [bioY]/RB548_03325 [bioY] (relation type not given).
sn-Glycerol 3-phosphate is linked to the complex of RB548_20435 [ugpC] + ugpE + ugpA + ugpB (relation type not given).
myo-Inositol is linked to the complex of RB548_26430 [inositol transport system ATP-binding protein] + RB548_26425 [inositol transport system permease protein] + RB548_09840 [inositol transport system substrate-binding protein]/RB548_26435 [inositol transport system substrate-binding protein] (relation type not given).
Glycerol is linked to the complex of RB548_17150 [glpS] + RB548_17165 [glpQ] + RB548_17160 [glpP] + RB548_17175 [glpV] + RB548_17155 [glpT] (relation type not given).

Genes:
RB548_22165: sulfate ABC transporter substrate-binding protein [K02048]
RB548_30215: sulfate ABC transporter substrate-binding protein [K02048]
RB548_20725: sulfate ABC transporter substrate-binding protein [K23163]
RB548_22175: sulfate ABC transporter substrate-binding protein [K23163]
RB548_30205: sulfate ABC transporter substrate-binding protein [K23163]
RB548_31165: sulfate ABC transporter substrate-binding protein [K23163]
cysT (RB548_31170): (GenBank) sulfate ABC transporter permease subunit CysT [K02046]
cysW (RB548_31175): (GenBank) sulfate ABC transporter permease subunit CysW [K02047]
RB548_20730: sulfate/molybdate ABC transporter ATP-binding protein [K02045; EC 7.3.2.3]
RB548_22170: sulfate/molybdate ABC transporter ATP-binding protein [K02045; EC 7.3.2.3]
RB548_30210: sulfate/molybdate ABC transporter ATP-binding protein [K02045; EC 7.3.2.3]
RB548_31180: sulfate/molybdate ABC transporter ATP-binding protein [K02045; EC 7.3.2.3]
RB548_31315: CmpA/NrtA family ABC transporter substrate-binding protein [K15576]
RB548_31320: ABC transporter permease [K15577]
RB548_31325: nitrate ABC transporter ATP-binding protein [K15578; EC 7.3.2.4]
tauA (RB548_30230): (GenBank) taurine ABC transporter substrate-binding protein [K15551]
RB548_30240: ABC transporter permease subunit [K15552]
RB548_30235: ABC transporter ATP-binding protein [K10831; EC 7.6.2.7]
RB548_10665: ABC transporter substrate-binding protein [K15553]
RB548_10670: ABC transporter substrate-binding protein [K15553]
RB548_10675: ABC transporter substrate-binding protein [K15553]
RB548_10700: ABC transporter substrate-binding protein [K15553]
RB548_10705: ABC transporter substrate-binding protein [K15553]
RB548_13090: ABC transporter substrate-binding protein [K15553]
RB548_22180: sulfonate ABC transporter substrate-binding protein [K15553]
RB548_22235: ABC transporter substrate-binding protein [K15553]
RB548_26600: ABC transporter substrate-binding protein [K15553]
RB548_28295: ABC transporter substrate-binding protein [K15553]
RB548_30265: ABC transporter substrate-binding protein [K15553]
RB548_30300: ABC transporter substrate-binding protein [K15553]
RB548_30415: sulfonate ABC transporter substrate-binding protein [K15553]
RB548_22185: ABC transporter permease subunit [K15554]
RB548_22240: ABC transporter permease [K15554]
RB548_28285: ABC transporter permease [K15554]
RB548_30270: ABC transporter permease subunit [K15554]
RB548_30290: ABC transporter permease [K15554]
RB548_30295: ABC transporter permease [K15554]
ssuC (RB548_30410): (GenBank) aliphatic sulfonate ABC transporter permease SsuC [K15554]
RB548_22190: ATP-binding cassette domain-containing protein [K15555; EC 7.6.2.14]
RB548_22245: ABC transporter ATP-binding protein [K15555; EC 7.6.2.14]
RB548_26610: ABC transporter ATP-binding protein [K15555; EC 7.6.2.14]
RB548_28290: ABC transporter ATP-binding protein [K15555; EC 7.6.2.14]
RB548_30275: ABC transporter ATP-binding protein [K15555; EC 7.6.2.14]
RB548_30305: ABC transporter ATP-binding protein [K15555; EC 7.6.2.14]
RB548_30405: ATP-binding cassette domain-containing protein [K15555; EC 7.6.2.14]
modA (RB548_16385): (GenBank) molybdate ABC transporter substrate-binding protein [K02020]
modB (RB548_16390): (GenBank) molybdate ABC transporter permease subunit [K02018]
modC (RB548_16395): (GenBank) molybdenum ABC transporter ATP-binding protein [K02017; EC 7.3.2.5]
RB548_02205: Fe(3+) ABC transporter substrate-binding protein [K02012]
RB548_07505: extracellular solute-binding protein [K02012]
RB548_11580: ABC transporter substrate-binding protein [K02012]
RB548_26385: ABC transporter substrate-binding protein [K02012]
RB548_01750: iron ABC transporter permease [K02011]
RB548_07510: iron ABC transporter permease [K02011]
RB548_11575: iron ABC transporter permease [K02011]
RB548_06830: ABC transporter ATP-binding protein [K02010; EC 7.2.2.7]
RB548_07515: ABC transporter ATP-binding protein [K02010; EC 7.2.2.7]
RB548_11570: ABC transporter ATP-binding protein [K02010; EC 7.2.2.7]
thiB (RB548_18020): (GenBank) thiamine ABC transporter substrate binding subunit [K02064]
thiP (RB548_18025): (GenBank) thiamine/thiamine pyrophosphate ABC transporter permease ThiP [K02063]
RB548_18030: ATP-binding cassette domain-containing protein [K02062; EC 7.6.2.15]
RB548_02990: spermidine/putrescine ABC transporter substrate-binding protein [K11069]
RB548_12790: spermidine/putrescine ABC transporter substrate-binding protein [K11069]
RB548_12800: ABC transporter permease [K11070]
RB548_12795: ABC transporter permease [K11071]
RB548_12785: ABC transporter ATP-binding protein [K11072; EC 7.6.2.11]
RB548_01720: polyamine ABC transporter substrate-binding protein [K11073]
RB548_01735: ABC transporter permease subunit [K11074]
RB548_01730: ABC transporter permease subunit [K11075]
RB548_01725: ABC transporter ATP-binding protein [K11076; EC 7.6.2.16]
RB548_03975: ABC transporter substrate-binding protein [K02002]
RB548_09095: ABC transporter substrate-binding protein [K02002]
RB548_11785: glycine betaine ABC transporter substrate-binding protein [K02002]
RB548_13635: choline ABC transporter substrate-binding protein [K02002]
RB548_18935: ABC transporter substrate-binding protein [K02002]
RB548_19005: glycine betaine ABC transporter substrate-binding protein [K02002]
RB548_30710: ABC transporter substrate-binding protein [K02002]
RB548_03980: proline/glycine betaine ABC transporter permease [K02001]
RB548_09100: proline/glycine betaine ABC transporter permease [K02001]
choW (RB548_13640): (GenBank) choline ABC transporter permease subunit [K02001]
RB548_18930: proline/glycine betaine ABC transporter permease [K02001]
RB548_19015: ABC transporter permease subunit [K02001]
RB548_19020: ABC transporter permease subunit [K02001]
RB548_30715: proline/glycine betaine ABC transporter permease [K02001]
RB548_09105: glycine betaine/L-proline ABC transporter ATP-binding protein [K02000; EC 7.6.2.9]
choV (RB548_13645): (GenBank) choline ABC transporter ATP-binding protein [K02000; EC 7.6.2.9]
RB548_18925: glycine betaine/L-proline ABC transporter ATP-binding protein [K02000; EC 7.6.2.9]
RB548_19010: glycine betaine/L-proline ABC transporter ATP-binding protein [K02000; EC 7.6.2.9]
RB548_30720: betaine/proline/choline family ABC transporter ATP-binding protein [K02000; EC 7.6.2.9]
RB548_29310: ABC transporter substrate-binding protein [K05845]
RB548_29295: ABC transporter permease [K05846]
RB548_29305: ABC transporter permease [K05846]
RB548_29300: ABC transporter ATP-binding protein [K05847; EC 7.6.2.9]
RB548_14220: ABC transporter ATP-binding protein [K10111; EC 7.5.2.-]
RB548_19510: ABC transporter ATP-binding protein [K10111; EC 7.5.2.-]
ugpC (RB548_26150): (GenBank) sn-glycerol-3-phosphate ABC transporter ATP-binding protein UgpC [K10111; EC 7.5.2.-]
RB548_26330: ABC transporter ATP-binding protein [K10111; EC 7.5.2.-]
ugpC (RB548_27045): (GenBank) sn-glycerol-3-phosphate ABC transporter ATP-binding protein UgpC [K10111; EC 7.5.2.-]
ugpC (RB548_29270): (GenBank) sn-glycerol-3-phosphate ABC transporter ATP-binding protein UgpC [K10111; EC 7.5.2.-]
RB548_31145: ABC transporter ATP-binding protein [K10111; EC 7.5.2.-]
RB548_32045: ATP-binding cassette domain-containing protein [K10111; EC 7.5.2.-]
RB548_08850: ABC transporter ATP-binding protein [K10112; EC 7.5.2.-]
ugpC (RB548_14605): (GenBank) sn-glycerol-3-phosphate ABC transporter ATP-binding protein UgpC [K10112; EC 7.5.2.-]
RB548_15850: ABC transporter ATP-binding protein [K10112; EC 7.5.2.-]
RB548_18240: ABC transporter ATP-binding protein [K10112; EC 7.5.2.-]
ugpC (RB548_22750): (GenBank) sn-glycerol-3-phosphate ABC transporter ATP-binding protein UgpC [K10112; EC 7.5.2.-]
ugpC (RB548_23390): (GenBank) sn-glycerol-3-phosphate ABC transporter ATP-binding protein UgpC [K10112; EC 7.5.2.-]
RB548_25305: ABC transporter ATP-binding protein [K10112; EC 7.5.2.-]
ugpC (RB548_26555): (GenBank) sn-glycerol-3-phosphate ABC transporter ATP-binding protein UgpC [K10112; EC 7.5.2.-]
ugpC (RB548_27105): (GenBank) sn-glycerol-3-phosphate ABC transporter ATP-binding protein UgpC [K10112; EC 7.5.2.-]
RB548_27620: ABC transporter ATP-binding protein [K10112; EC 7.5.2.-]
ugpC (RB548_27910): (GenBank) sn-glycerol-3-phosphate ABC transporter ATP-binding protein UgpC [K10112; EC 7.5.2.-]
RB548_27965: ABC transporter ATP-binding protein [K10112; EC 7.5.2.-]
RB548_30620: ABC transporter ATP-binding protein [K10112; EC 7.5.2.-]
RB548_30625: ABC transporter ATP-binding protein [K10112; EC 7.5.2.-]
ugpC (RB548_31115): (GenBank) sn-glycerol-3-phosphate ABC transporter ATP-binding protein UgpC [K10112; EC 7.5.2.-]
RB548_19530: ABC transporter substrate-binding protein [K10117]
RB548_19525: sugar ABC transporter permease [K10118]
RB548_19520: carbohydrate ABC transporter permease [K10119]
RB548_25035: extracellular solute-binding protein [K10188]
RB548_25030: sugar ABC transporter permease [K10189]
RB548_25025: carbohydrate ABC transporter permease [K10190]
ugpC (RB548_25015): (GenBank) sn-glycerol-3-phosphate ABC transporter ATP-binding protein UgpC [K10191]
RB548_14235: sugar ABC transporter substrate-binding protein [K10227]
RB548_14230: sugar ABC transporter permease [K10228]
RB548_14225: carbohydrate ABC transporter permease [K10229]
RB548_01615: ABC transporter substrate-binding protein [K10232]
RB548_01620: sugar ABC transporter permease [K10233]
RB548_01625: carbohydrate ABC transporter permease [K10234]
ugpC (RB548_01635): (GenBank) sn-glycerol-3-phosphate ABC transporter ATP-binding protein UgpC [K10235]
RB548_26320: ABC transporter substrate-binding protein [K10236]
RB548_32060: ABC transporter substrate-binding protein [K10236]
RB548_26335: sugar ABC transporter permease [K10237]
RB548_32055: sugar ABC transporter permease [K10237]
RB548_26340: carbohydrate ABC transporter permease [K10238]
RB548_32050: carbohydrate ABC transporter permease [K10238]
chvE (RB548_13905): (GenBank) sugar ABC transporter substrate-binding protein [K10546]
gguB (RB548_13895): (GenBank) sugar ABC transporter permease [K10547]
gguA (RB548_13900): (GenBank) sugar ABC transporter ATP-binding protein [K10548; EC 7.5.2.-]
RB548_08370: MlaD family protein [K02067]
RB548_08380: ABC transporter permease [K02066]
RB548_08375: ABC transporter ATP-binding protein [K02065]
RB548_07185: BMP family ABC transporter substrate-binding protein [K07335]
RB548_19590: BMP family ABC transporter substrate-binding protein [K07335]
RB548_07175: ABC transporter permease [K23535]
RB548_19200: ABC transporter permease [K23535]
RB548_07180: ABC transporter permease [K23536]
RB548_19205: ABC transporter permease [K23536]
RB548_07170: ABC transporter ATP-binding protein [K23537]
RB548_19195: ABC transporter ATP-binding protein [K23537]
RB548_08865: ABC transporter substrate-binding protein [K17315]
RB548_18255: ABC transporter substrate-binding protein [K17315]
RB548_08860: sugar ABC transporter permease [K17316]
RB548_18250: sugar ABC transporter permease [K17316]
RB548_08855: carbohydrate ABC transporter permease [K17317]
RB548_18245: carbohydrate ABC transporter permease [K17317]
RB548_18555: ABC transporter substrate-binding protein [K10439]
RB548_23285: substrate-binding domain-containing protein [K10439]
RB548_24975: ABC transporter substrate-binding protein [K10439]
RB548_25560: sugar ABC transporter substrate-binding protein [K10439]
RB548_26400: substrate-binding domain-containing protein [K10439]
RB548_26505: substrate-binding domain-containing protein [K10439]
RB548_27550: substrate-binding domain-containing protein [K10439]
RB548_11810: ABC transporter permease [K10440]
RB548_18565: ABC transporter permease [K10440]
RB548_23300: ABC transporter permease [K10440]
RB548_24985: ABC transporter permease [K10440]
RB548_24990: ABC transporter permease [K10440]
RB548_25570: ABC transporter permease [K10440]
RB548_25575: ABC transporter permease [K10440]
RB548_26405: ABC transporter permease [K10440]
RB548_27125: ABC transporter permease [K10440]
RB548_27565: ABC transporter permease [K10440]
RB548_11805: ATP-binding cassette domain-containing protein [K10441; EC 7.5.2.7]
RB548_18560: sugar ABC transporter ATP-binding protein [K10441; EC 7.5.2.7]
RB548_24980: sugar ABC transporter ATP-binding protein [K10441; EC 7.5.2.7]
RB548_25565: sugar ABC transporter ATP-binding protein [K10441; EC 7.5.2.7]
RB548_26410: sugar ABC transporter ATP-binding protein [K10441; EC 7.5.2.7]
RB548_26495: sugar ABC transporter ATP-binding protein [K10441; EC 7.5.2.7]
RB548_27120: ATP-binding cassette domain-containing protein [K10441; EC 7.5.2.7]
RB548_26230: arabinose ABC transporter substrate-binding protein [K10537]
araH (RB548_26220): (GenBank) L-arabinose ABC transporter permease AraH [K10538]
araG (RB548_26225): (GenBank) L-arabinose ABC transporter ATP-binding protein AraG [K10539; EC 7.5.2.12]
ytfQ (RB548_27645): (GenBank) galactofuranose ABC transporter, galactofuranose-binding protein YtfQ [K23508]
yjfF (RB548_27630): (GenBank) galactofuranose ABC transporter, permease protein YjfF [K23509]
RB548_27635: ABC transporter permease [K23509]
ytfR (RB548_27640): (GenBank) galactofuranose ABC transporter, ATP-binding protein YtfR [K10820; EC 7.5.2.9]
xylF (RB548_13940): (GenBank) D-xylose ABC transporter substrate-binding protein [K10543]
RB548_14685: sugar ABC transporter substrate-binding protein [K10543]
RB548_13945: sugar ABC transporter permease [K10544]
RB548_14675: sugar ABC transporter permease [K10544]
RB548_13950: ATP-binding cassette domain-containing protein [K10545; EC 7.5.2.10]
RB548_14680: ATP-binding cassette domain-containing protein [K10545; EC 7.5.2.10]
RB548_11815: substrate-binding domain-containing protein [K10549]
RB548_00580: sugar ABC transporter substrate-binding protein [K10552]
RB548_00585: ABC transporter permease [K10553]
RB548_00590: ATP-binding cassette domain-containing protein [K10554]
rhaS (RB548_01285): (GenBank) rhamnose ABC transporter substrate-binding protein [K10559]
RB548_01295: ABC transporter permease [K10560]
RB548_01300: ABC transporter permease [K10561]
RB548_01290: sugar ABC transporter ATP-binding protein [K10562; EC 7.5.2.-]
RB548_09840: substrate-binding domain-containing protein [K17213]
RB548_26435: sugar ABC transporter substrate-binding protein [K17213]
RB548_26425: ABC transporter permease [K17214]
RB548_26430: sugar ABC transporter ATP-binding protein [K17215]
RB548_17175: ABC transporter substrate-binding protein [K17321]
RB548_17160: sugar ABC transporter permease [K17322]
RB548_17165: carbohydrate ABC transporter permease [K17323]
RB548_17150: ABC transporter ATP-binding protein [K17324]
RB548_17155: ABC transporter ATP-binding protein [K17325]
ugpB (RB548_20420): (GenBank) sn-glycerol-3-phosphate ABC transporter substrate-binding protein UgpB [K05813]
ugpA (RB548_20425): (GenBank) sn-glycerol-3-phosphate ABC transporter permease UgpA [K05814]
ugpE (RB548_20430): (GenBank) sn-glycerol-3-phosphate ABC transporter permease UgpE [K05815]
RB548_20435: sn-glycerol-3-phosphate import ATP-binding protein UgpC [K05816; EC 7.6.2.10]
RB548_00710: substrate-binding domain-containing protein [K02040]
pstC (RB548_00715): (GenBank) phosphate ABC transporter permease subunit PstC [K02037]
pstA (RB548_00720): (GenBank) phosphate ABC transporter permease PstA [K02038]
pstB (RB548_00725): (GenBank) phosphate ABC transporter ATP-binding protein PstB [K02036; EC 7.3.2.1]
phnD (RB548_29070): (GenBank) phosphonate ABC transporter substrate-binding protein [K02044]
phnE (RB548_29075): (GenBank) phosphonate ABC transporter, permease protein PhnE [K02042]
phnE (RB548_29080): (GenBank) phosphonate ABC transporter, permease protein PhnE [K02042]
phnC (RB548_29065): (GenBank) phosphonate ABC transporter ATP-binding protein [K02041; EC 7.3.2.2]
glnH (RB548_22350): (GenBank) glutamine ABC transporter substrate-binding protein GlnH [K10036]
glnP (RB548_22355): (GenBank) glutamine ABC transporter permease GlnP [K10037]
glnQ (RB548_22360): (GenBank) glutamine ABC transporter ATP-binding protein GlnQ [K10038; EC 7.4.2.1]
RB548_20700: transporter substrate-binding domain-containing protein [K10018]
RB548_20720: transporter substrate-binding domain-containing protein [K10018]
RB548_30730: transporter substrate-binding domain-containing protein [K10018]
RB548_30750: transporter substrate-binding domain-containing protein [K10018]
RB548_20710: ABC transporter permease [K10019]
RB548_30740: ABC transporter permease [K10019]
RB548_20705: ABC transporter permease subunit [K10020]
RB548_30745: ABC transporter permease subunit [K10020]
RB548_20715: ATP-binding cassette domain-containing protein [K10021; EC 7.4.2.1]
RB548_30735: ATP-binding cassette domain-containing protein [K10021; EC 7.4.2.1]
RB548_06585: amino acid ABC transporter substrate-binding protein [K09969]
RB548_23195: amino acid ABC transporter substrate-binding protein [K09969]
RB548_30385: amino acid ABC transporter substrate-binding protein [K09969]
RB548_06580: amino acid ABC transporter permease [K09970]
RB548_23200: ABC transporter permease subunit [K09970]
RB548_30390: ABC transporter permease subunit [K09970]
RB548_06575: amino acid ABC transporter permease [K09971]
RB548_23205: amino acid ABC transporter permease [K09971]
RB548_30395: amino acid ABC transporter permease [K09971]
RB548_06570: amino acid ABC transporter ATP-binding protein [K09972; EC 7.4.2.1]
RB548_23210: amino acid ABC transporter ATP-binding protein [K09972; EC 7.4.2.1]
RB548_18135: amino acid ABC transporter substrate-binding protein [K02424]
RB548_18140: amino acid ABC transporter permease [K10009]
RB548_18145: amino acid ABC transporter ATP-binding protein [K10010; EC 7.4.2.1]
RB548_16700: transporter substrate-binding domain-containing protein [K23061]
RB548_16695: amino acid ABC transporter permease [K23062]
RB548_16690: amino acid ABC transporter permease [K23063]
RB548_16685: amino acid ABC transporter ATP-binding protein [K23064; EC 7.4.2.1]
RB548_03310: ABC transporter substrate-binding protein [K01999]
RB548_08005: branched-chain amino acid ABC transporter substrate-binding protein [K01999]
RB548_14400: branched-chain amino acid ABC transporter substrate-binding protein [K01999]
RB548_16775: ABC transporter substrate-binding protein [K01999]
RB548_25130: ABC transporter substrate-binding protein [K01999]
RB548_26980: amino acid ABC transporter substrate-binding protein [K01999]
RB548_04970: branched-chain amino acid ABC transporter permease [K01997]
RB548_14425: branched-chain amino acid ABC transporter permease [K01997]
RB548_16790: branched-chain amino acid ABC transporter permease [K01997]
RB548_25135: branched-chain amino acid ABC transporter permease [K01997]
RB548_26995: branched-chain amino acid ABC transporter permease [K01997]
livM (RB548_14420): (GenBank) high-affinity branched-chain amino acid ABC transporter permease LivM [K01998]
RB548_16795: branched-chain amino acid ABC transporter permease [K01998]
RB548_25140: branched-chain amino acid ABC transporter permease [K01998]
RB548_27000: branched-chain amino acid ABC transporter permease [K01998]
RB548_14415: ABC transporter ATP-binding protein [K01995]
RB548_16780: ABC transporter ATP-binding protein [K01995]
RB548_25145: ABC transporter ATP-binding protein [K01995]
RB548_26985: ABC transporter ATP-binding protein [K01995]
RB548_14410: ABC transporter ATP-binding protein [K01996]
RB548_16785: ABC transporter ATP-binding protein [K01996]
RB548_25150: ABC transporter ATP-binding protein [K01996]
RB548_26990: ABC transporter ATP-binding protein [K01996]
RB548_16195: MetQ/NlpA family ABC transporter substrate-binding protein [K02073]
RB548_16200: methionine ABC transporter permease [K02072]
RB548_16205: methionine ABC transporter ATP-binding protein [K02071]
urtA (RB548_25525): (GenBank) urea ABC transporter substrate-binding protein [K11959]
urtB (RB548_25530): (GenBank) urea ABC transporter permease subunit UrtB [K11960]
urtC (RB548_25535): (GenBank) urea ABC transporter permease subunit UrtC [K11961]
urtD (RB548_25540): (GenBank) urea ABC transporter ATP-binding protein UrtD [K11962]
urtE (RB548_25545): (GenBank) urea ABC transporter ATP-binding subunit UrtE [K11963]
RB548_28845: peptide ABC transporter substrate-binding protein [K15580]
oppB (RB548_28840): (GenBank) oligopeptide ABC transporter permease OppB [K15581]
RB548_28835: ABC transporter permease subunit [K15582]
RB548_28830: ABC transporter ATP-binding protein [K10823]
RB548_02225: ABC transporter substrate-binding protein [K12368]
RB548_02230: ABC transporter permease subunit [K12369]
RB548_02235: ABC transporter permease subunit [K12370]
RB548_02240: ABC transporter ATP-binding protein [K12371]
RB548_02245: dipeptide ABC transporter ATP-binding protein [K12372]
RB548_19345: extracellular solute-binding protein [K13893]
RB548_19340: microcin C ABC transporter permease YejB [K13894]
RB548_19335: ABC transporter permease [K13895]
RB548_19330: ABC transporter ATP-binding protein [K13896]
znuA (RB548_08795): (GenBank) zinc ABC transporter substrate-binding protein ZnuA [K09815]
znuB (RB548_08785): (GenBank) zinc ABC transporter permease subunit ZnuB [K09816]
RB548_08790: ATP-binding cassette domain-containing protein [K09817; EC 7.2.2.20]
RB548_17200: metal ABC transporter substrate-binding protein [K11604]
RB548_17210: metal ABC transporter permease [K11605]
RB548_17215: metal ABC transporter permease [K11606]
RB548_17205: manganese/iron ABC transporter ATP-binding protein [K11607]
RB548_03125: biotin transporter BioY [K03523]
RB548_03325: biotin transporter BioY [K03523]
RB548_03130: energy-coupling factor transporter transmembrane protein EcfT [K16783]
RB548_03135: energy-coupling factor ABC transporter ATP-binding protein [K16784; EC 7.6.2.-]
RB548_26785: RkpR, polysaccharide export protein [K10107]
RB548_26715: ABC transporter permease [K09688]
RB548_26795: ABC transporter permease [K09688]
RB548_26790: ABC transporter ATP-binding protein [K09689; EC 7.6.2.12]
RB548_24630: ABC transporter permease [K09694]
nodI (RB548_24635): (GenBank) nodulation factor ABC transporter ATP-binding protein NodI [K09695]
RB548_05580: lipoprotein-releasing ABC transporter permease subunit [K09808]
RB548_11720: ABC transporter permease [K09808]
RB548_05585: ABC transporter ATP-binding protein [K09810; EC 7.6.2.-]
RB548_11725: ABC transporter ATP-binding protein [K09810; EC 7.6.2.-]
ccmD (RB548_17880): (GenBank) heme exporter protein CcmD [K02196]
RB548_17885: heme ABC transporter permease [K02195]
ccmB (RB548_17890): (GenBank) heme exporter protein CcmB [K02194]
ccmA (RB548_17895): (GenBank) heme ABC exporter ATP-binding protein CcmA [K02193; EC 7.6.2.5]
lptF (RB548_04900): (GenBank) LPS export ABC transporter permease LptF [K07091]
lptG (RB548_04895): (GenBank) LPS export ABC transporter permease LptG [K11720]
lptB (RB548_00090): (GenBank) LPS export ABC transporter ATP-binding protein [K06861; EC 7.5.2.5]
RB548_28050: ABC transporter permease [K19341]
RB548_28055: ABC transporter ATP-binding protein [K19340]
RB548_15025: ABC transporter permease [K09811]
ftsE (RB548_15020): (GenBank) cell division ATP-binding protein FtsE [K09812]
RB548_19365: ABC transporter ATP-binding protein [K11085; EC 7.5.2.6]
RB548_28860: ABC transporter ATP-binding protein [K11085; EC 7.5.2.6]
RB548_29875: peptidase domain-containing ABC transporter [K11004]
RB548_04750: ABC transporter ATP-binding protein/permease [K24821]
RB548_08315: ABC transporter ATP-binding protein [K18893]
RB548_08320: ABC transporter ATP-binding protein [K18893]
RB548_16495: type I secretion system permease/ATPase [K12536]
RB548_26280: type I secretion system permease/ATPase [K12536]
RB548_27740: type I secretion system permease/ATPase [K12536]
RB548_11890: MacB family efflux pump subunit [K05685; EC 7.6.2.-]
RB548_10955: SbmA/BacA-like family transporter [K02471]
RB548_27510: ABC transporter ATP-binding protein/permease [K02471]
